MapMan bin: Coenzyme metabolism > iron-sulfur cluster assembly machinery > plastidial SUF system
Species: Solanum tuberosum
Database: MapMan bin assignment (Mercator4 v7, UniTato)
Identifier: 7.12.1
Parent bin: Coenzyme metabolism > iron-sulfur cluster assembly machinery
Child terms with annotated genes: Coenzyme metabolism > iron-sulfur cluster assembly machinery > plastidial SUF system > assembly phase (11); Coenzyme metabolism > iron-sulfur cluster assembly machinery > plastidial SUF system > transfer phase (6); Coenzyme metabolism > iron-sulfur cluster assembly machinery > plastidial SUF system > export machinery (2)

Coenzyme metabolism > iron-sulfur cluster assembly machinery > plastidial SUF system > assembly phase (11):
- Soltu.DM.02G020040
- Soltu.DM.02G022100
- Soltu.DM.03G002770
- Soltu.DM.03G025630
- Soltu.DM.05G010060
- Soltu.DM.05G025550
- Soltu.DM.06G012030
- Soltu.DM.08G001260
- Soltu.DM.09G007600
- Soltu.DM.09G027540
- Soltu.DM.12G020980

Coenzyme metabolism > iron-sulfur cluster assembly machinery > plastidial SUF system > transfer phase (6):
Soltu.DM.12G024870, Soltu.DM.01G025150, Soltu.DM.05G021690, Soltu.DM.05G018690, Soltu.DM.01G042650, Soltu.DM.01G042980

Coenzyme metabolism > iron-sulfur cluster assembly machinery > plastidial SUF system > export machinery (2):
Soltu.DM.03G016190, Soltu.DM.10G006010
